Glycolysis in Candidatus Neoehrlichia procyonis str. RAC413

Class: Carbohydrate degradation. Proteins placed by automatic annotation (unreviewed entries).

Sub-pathway: D-glyceraldehyde 3-phosphate from glycerone phosphate
Step 1 of 1: triose-phosphate isomerase (EC 5.3.1.1). Genes: tpiA (NLO413_0210, A0A0F3NLA1)
  D-glyceraldehyde 3-phosphate = dihydroxyacetone phosphate [RHEA:18585]

Sub-pathway: pyruvate from D-glyceraldehyde 3-phosphate
Step 3 of 5: phosphoglycerate mutase (2,3-diphosphoglycerate-dependent) (EC 5.4.2.11); phosphoglycerate mutase (2,3-diphosphoglycerate-independent) (EC 5.4.2.12). Genes: gpmI (NLO413_0343, A0A0F3NMG1)
  (2R)-2-phosphoglycerate = (2R)-3-phosphoglycerate [RHEA:15901]
Step 4 of 5: phosphopyruvate hydratase (EC 4.2.1.11). Genes: eno (NLO413_0256, A0A0F3NM79)
  (2R)-2-phosphoglycerate = phosphoenolpyruvate + H2O [RHEA:10164]
